Polypeptide chain elongation in Flavobacterium salmonis

Class: Protein biosynthesis. Proteins placed by automatic annotation (unreviewed entries).

Other members. Genes: efp (FLAT13_04139, A0A6V6Z844)
